NAD(+) biosynthesis in Parageobacillus thermantarcticus

Class: Cofactor biosynthesis. Proteins placed by automatic annotation (unreviewed entries).

Sub-pathway: nicotinate D-ribonucleotide from nicotinate
Step 1 of 1: nicotinate phosphoribosyltransferase (EC 6.3.4.21). Genes: SAMN05192569_100278 (A0A1I0SLJ8)
  5-phospho-alpha-D-ribose 1-diphosphate + nicotinate + ATP + H2O = nicotinate beta-D-ribonucleotide + ADP + phosphate + diphosphate [RHEA:36163]

Sub-pathway: quinolinate from iminoaspartate
Step 1 of 1: quinolinate synthase (EC 2.5.1.72). Genes: nadA (SAMN05192569_1001164, A0A1I0SGV3)
  iminosuccinate + dihydroxyacetone phosphate = quinolinate + phosphate + 2 H2O + H(+) [RHEA:25888]

Sub-pathway: nicotinate D-ribonucleotide from quinolinate
Step 1 of 1: nicotinate-nucleotide diphosphorylase (carboxylating) (EC 2.4.2.19). Genes: SAMN05192569_1001165 (A0A1I0SGT6)
  nicotinate beta-D-ribonucleotide + CO2 + diphosphate = quinolinate + 5-phospho-alpha-D-ribose 1-diphosphate + 2 H(+) [RHEA:12733]

Sub-pathway: deamido-NAD(+) from nicotinate D-ribonucleotide
Step 1 of 1: nicotinate-nucleotide adenylyltransferase (EC 2.7.7.18). Genes: nadD (SAMN05192569_100193, A0A1I0SG45)
  nicotinate beta-D-ribonucleotide + ATP + H(+) = deamido-NAD(+) + diphosphate [RHEA:22860]

Sub-pathway: NAD(+) from deamido-NAD(+) (ammonia route)
Step 1 of 1: NAD(+) synthase (EC 6.3.1.5). Genes: nadE (SAMN05192569_1001161, A0A1I0SGR6)
  deamido-NAD(+) + NH4(+) + ATP = AMP + diphosphate + NAD(+) + H(+) [RHEA:21188]
